Organism: Heterocephalus glaber
Source: Rat Genome Database Pathway Ontology annotations
Evidence codes: ISO sequence orthology

Genes annotated directly: ISO from SMPDB (10):
Atp4a, Atp4b, Ca1, Cckbr, Chrm3, Clic2, Gast, Hrh2, Slc26a3, Sst

Pathway: cimetidine pharmacodynamics pathway
The pathway of cimetidine-target interaction and of the biochemical or physiological responses to drug. The drug is a histamine H2 receptor antagonist used for the treatment of various acid disorders. Genetic variations can cause differences in the response of the organism to the drug.
Identifier: PW:0002112
Parent terms: is a cimetidine drug pathway
